Organism: Serinibacter salmoneus. Proteins placed by automatic annotation (unreviewed entries).

Member: ribonucleoside-diphosphate reductase (EC 1.17.4.1). Genes: ATL40_2935 (A0A2A9D3L4), ATL40_2934 (A0A2A9D3M6)
  a 2'-deoxyribonucleoside 5'-diphosphate + [thioredoxin]-disulfide + H2O = a ribonucleoside 5'-diphosphate + [thioredoxin]-dithiol [RHEA:23252]

Pathway: DNA replication (genetic information processing) in Serinibacter salmoneus.
